# Protein export - Paraburkholderia acidiphila
KEGG pathway pacp03060
Organism: Paraburkholderia acidiphila (Prokaryotes > Bacteria > Betaproteobacteria > Paraburkholderia)
The steps and any description are KEGG's general ones. This genome's genes are matched to them by orthology.
Class: Genetic Information Processing > Folding, sorting and degradation

The protein export is the active transport of proteins from the cytoplasm to the exterior of the cell, or to the periplasmic compartment in Gram-negative bacteria. The sec dependent pathway is the general protein export system that transports newly synthesized proteins into or across the cell membrane. The translocation channel is formed from a conserved trimeric membrane protein complex, called the Sec61/SecY complex. The twin-arginine translocation (Tat) pathway is another protein transport system that transports folded proteins in bacteria, archaea, and chloroplasts. Many Tat systems comprise three functionally different membrane proteins, TatA, TatB, and TatC, but TatA and TatE seem to have overlapping functions, with TatA having by far the more important role.

Genes:
- secY (FAZ97_13065): preprotein translocase subunit SecY [K03076]
- secE (FAZ97_13240): preprotein translocase subunit SecE [K03073]
- secG (FAZ97_04555): preprotein translocase subunit SecG [K03075]
- secD (FAZ97_02265): protein translocase subunit SecD [K03072]
- secF (FAZ97_02260): protein translocase subunit SecF [K03074]
- yajC (FAZ97_02270): preprotein translocase subunit YajC [K03210]
- yidC (FAZ97_14460): membrane protein insertase YidC [K03217]
- secA (FAZ97_12325): preprotein translocase subunit SecA [K03070; EC 7.4.2.8]
- secB (FAZ97_01270): protein-export chaperone SecB [K03071]
- FAZ97_12215: signal recognition particle protein [K03106; EC 3.6.5.4]
- ffs (FAZ97_07535): signal recognition particle sRNA small type [K01983]
- ftsY (FAZ97_01445): signal recognition particle-docking protein FtsY [K03110]
- tatA (FAZ97_12745): Sec-independent protein translocase subunit TatA [K03116]
- tatA (FAZ97_19580): Sec-independent protein translocase subunit TatA [K03116]
- tatA (FAZ97_27070): Sec-independent protein translocase subunit TatA [K03116]
- tatB (FAZ97_12740): Sec-independent protein translocase subunit TatB [K03117]
- tatC (FAZ97_12735): twin-arginine translocase subunit TatC [K03118]
- lepB (FAZ97_09730): signal peptidase I [K03100; EC 3.4.21.89]
- FAZ97_11025: lipoprotein signal peptidase [K03101; EC 3.4.23.36]
